Lipid IV(A) biosynthesis in Psychrobacter cryohalolentis K5

Class: Glycolipid biosynthesis. Proteins placed by automatic annotation (unreviewed entries).

Sub-pathway: lipid IV(A) from (3R)-3-hydroxytetradecanoyl-[acyl-carrier-protein] and UDP-N-acetyl-alpha-D-glucosamine
Step 4 of 6: UDP-2,3-diacylglucosamine diphosphatase (EC 3.6.1.54). Genes: lpxH (Pcryo_0663, Q1QD07)
  UDP-2-N,3-O-bis[(3R)-3-hydroxytetradecanoyl]-alpha-D-glucosamine + H2O = 2-N,3-O-bis[(3R)-3-hydroxytetradecanoyl]-alpha-D-glucosaminyl 1-phosphate + UMP + 2 H(+) [RHEA:25213]
